Methylglyoxal degradation in Ephemeroptericola cinctiostellae

Class: Secondary metabolite metabolism. Proteins placed by automatic annotation (unreviewed entries).

Sub-pathway: (R)-lactate from methylglyoxal
Step 1 of 2: lactoylglutathione lyase (EC 4.4.1.5). Genes: gloA (DTO96_100609, A0A345D960)
  (R)-S-lactoylglutathione = methylglyoxal + glutathione [RHEA:19069]
Step 2 of 2: hydroxyacylglutathione hydrolase (EC 3.1.2.6). Genes: gloB (DTO96_100210, A0A345D814)
  an S-(2-hydroxyacyl)glutathione + H2O = a 2-hydroxy carboxylate + glutathione + H(+) [RHEA:21864]
